Organism: Jiangella alba. Proteins placed by automatic annotation (unreviewed entries).

Sub-pathway: GMP from XMP (L-Gln route)
Step 1 of 1: GMP synthase (glutamine-hydrolyzing) (EC 6.3.5.2). Genes: guaA (SAMN04488561_3617, A0A1H5P338)
  XMP + L-glutamine + ATP + H2O = GMP + L-glutamate + AMP + diphosphate + 2 H(+) [RHEA:11680]

Pathway: GMP biosynthesis (purine metabolism) in Jiangella alba.
